Target: Nrde2
Organism: Rattus norvegicus (translated from human by orthology)
Identifier: A0A8I6AG13

Regulation collected from pathway and interaction resources:
A0A0G2JSI8 regulates transcription of Nrde2 [HTRIdb; PMID 20610535]
Binding partners, no direction known: Mtrex [ELM, HINT; PMID 30842217]